DTTP biosynthesis in Pandoraea communis

Class: Pyrimidine metabolism. Proteins placed by automatic annotation (unreviewed entries).

Member: thymidylate synthase (EC 2.1.1.45). Genes: thyA (PCO31111_01792, A0A5E4V3H6)
  dUMP + (6R)-5,10-methylene-5,6,7,8-tetrahydrofolate = 7,8-dihydrofolate + dTMP [RHEA:12104]
